A KEGG organism pathway
Organism: Sphingomonas sinipercae (Prokaryotes > Bacteria > Alphaproteobacteria > Sphingomonas)
Projected from a reference pathway through KEGG orthologs, so not all of it need apply to this organism.

[Reaction sequence 1 (genes listed for only part of it)]
1) L-Aspartate => 4-Phospho-L-aspartate. ATP + L-Aspartate <=> ADP + 4-Phospho-L-aspartate (R00480, EC 2.7.2.4). Catalysed by aspartate kinase: G7078_10445.
2) 4-Phospho-L-aspartate => L-Aspartate 4-semialdehyde. L-Aspartate 4-semialdehyde + Orthophosphate + NADP+ <=> 4-Phospho-L-aspartate + NADPH + H+ (R02291, EC 1.2.1.11). Catalysed by aspartate-semialdehyde dehydrogenase: G7078_07500.
3) L-Aspartate 4-semialdehyde => (2S,4S)-4-Hydroxy-2,3,4,5-tetrahydrodipicolinate. L-Aspartate 4-semialdehyde + Pyruvate <=> (2S,4S)-4-Hydroxy-2,3,4,5-tetrahydrodipicolinate + H2O (R10147, EC 4.3.3.7). Catalysed by 4-hydroxy-tetrahydrodipicolinate synthase: G7078_09285.
4) (2S,4S)-4-Hydroxy-2,3,4,5-tetrahydrodipicolinate => 2,3,4,5-Tetrahydrodipicolinate. 2,3,4,5-Tetrahydrodipicolinate + NAD+ + H2O <=> (2S,4S)-4-Hydroxy-2,3,4,5-tetrahydrodipicolinate + NADH + H+ (R04198, EC 1.17.1.8). Catalysed by 4-hydroxy-tetrahydrodipicolinate reductase: G7078_05735. Alternatively: 2,3,4,5-Tetrahydrodipicolinate + NADP+ + H2O <=> (2S,4S)-4-Hydroxy-2,3,4,5-tetrahydrodipicolinate + NADPH + H+ (R04199, EC 1.17.1.8). Catalysed by 4-hydroxy-tetrahydrodipicolinate reductase: G7078_05735.
5) 2,3,4,5-Tetrahydrodipicolinate => N-Succinyl-2-L-amino-6-oxoheptanedioate. Succinyl-CoA + 2,3,4,5-Tetrahydrodipicolinate + H2O <=> CoA + N-Succinyl-2-L-amino-6-oxoheptanedioate (R04365, EC 2.3.1.117). Catalysed by 2,3,4,5-tetrahydropyridine-2,6-dicarboxylate N-succinyltransferase: dapD (G7078_01885).
6) N-Succinyl-2-L-amino-6-oxoheptanedioate <=> N-Succinyl-LL-2,6-diaminoheptanedioate. N-Succinyl-LL-2,6-diaminoheptanedioate + 2-Oxoglutarate <=> N-Succinyl-2-L-amino-6-oxoheptanedioate + L-Glutamate (R04475, EC 2.6.1.17). Catalysed by acetylornithine/N-succinyldiaminopimelate aminotransferase: G7078_08515.
7) N-Succinyl-LL-2,6-diaminoheptanedioate => LL-2,6-Diaminoheptanedioate. N-Succinyl-LL-2,6-diaminoheptanedioate + H2O <=> Succinate + LL-2,6-Diaminoheptanedioate (R02734, EC 3.5.1.18). Catalysed by succinyl-diaminopimelate desuccinylase: dapE (G7078_04805).
8) LL-2,6-Diaminoheptanedioate <=> meso-2,6-Diaminoheptanedioate (R02735, EC 5.1.1.7). Catalysed by diaminopimelate epimerase: G7078_07555.
9) meso-2,6-Diaminoheptanedioate => L-Lysine. Reaction R00451. No gene is listed for this step.

[Further reactions]
  meso-2,6-Diaminoheptanedioate => UDP-N-acetylmuramoyl-L-alanyl-gamma-D-glutamyl-meso-2,6-diaminopimelate. ATP + UDP-N-acetylmuramoyl-L-alanyl-D-glutamate + meso-2,6-Diaminoheptanedioate <=> ADP + Orthophosphate + UDP-N-acetylmuramoyl-L-alanyl-gamma-D-glutamyl-meso-2,6-diaminopimelate (R02788, EC 6.3.2.13). Catalysed by UDP-N-acetylmuramoyl-L-alanyl-D-glutamate--2,6-diaminopimelate ligase: G7078_10015.
  UDP-N-acetylmuramoyl-L-alanyl-gamma-D-glutamyl-meso-2,6-diaminopimelate => UDP-N-acetylmuramoyl-L-alanyl-D-glutamyl-6-carboxy-L-lysyl-D-alanyl-D-alanine. ATP + UDP-N-acetylmuramoyl-L-alanyl-gamma-D-glutamyl-meso-2,6-diaminopimelate + D-Alanyl-D-alanine <=> ADP + Orthophosphate + UDP-N-acetylmuramoyl-L-alanyl-D-glutamyl-6-carboxy-L-lysyl-D-alanyl-D-alanine (R04617, EC 6.3.2.10). Catalysed by UDP-N-acetylmuramoyl-tripeptide--D-alanyl-D-alanine ligase: G7078_10010.

This pathway is Lysine biosynthesis - Sphingomonas sinipercae.
KEGG pathway ssin00300
Class: Metabolism > Amino acid metabolism
